Calvin cycle in Antarctobacter albus

Class: Carbohydrate biosynthesis. Proteins placed by automatic annotation (unreviewed entries).

Member: fructose-bisphosphate aldolase (EC 4.1.2.13). Genes: OA50_00560 (A0A0B3SDC3)
  beta-D-fructose 1,6-bisphosphate = D-glyceraldehyde 3-phosphate + dihydroxyacetone phosphate [RHEA:14729]
